N(7)-methylguanine-tRNA biosynthesis in Hanseniaspora guilliermondii

Class: tRNA modification. Proteins placed by automatic annotation (unreviewed entries).

Member: tRNA (guanine(46)-N(7))-methyltransferase (EC 2.1.1.33). Genes: TRM8 (HGUI_03735, A0A1L0FPM9)
  guanosine(46) in tRNA + S-adenosyl-L-methionine = N(7)-methylguanosine(46) in tRNA + S-adenosyl-L-homocysteine [RHEA:42708]
Other members. Genes: HGUI_03127 (A0A1L0D1C3)
